Fluorobenzoate degradation - Dickeya parazeae
KEGG pathway ddc00364
Organism: Dickeya parazeae (Prokaryotes > Bacteria > Enterobacteria > Dickeya)
The steps and any description are KEGG's general ones. This genome's genes are matched to them by orthology.
Class: Metabolism > Xenobiotics biodegradation and metabolism

Reactions:
* 5-Fluoromuconolactone => 2-Maleylacetate. 5-Fluoromuconolactone + H2O <=> 2-Maleylacetate + Hydrofluoric acid (R08120, EC 3.1.1.45). Catalysed by carboxymethylenebutenolidase: Dd586_0177.
* 4-Fluoromuconolactone => 2-Maleylacetate. 4-Fluoromuconolactone + H2O <=> 2-Maleylacetate + Hydrofluoric acid (R08121, EC 3.1.1.45). Catalysed by carboxymethylenebutenolidase: Dd586_0177.
